GMP biosynthesis in Eisenbergiella porci

Class: Purine metabolism. Proteins placed by automatic annotation (unreviewed entries).

Sub-pathway: GMP from XMP (L-Gln route)
Step 1 of 1: GMP synthase (glutamine-hydrolyzing) (EC 6.3.5.2). Genes: guaA (FYJ45_19435, A0A6N7W573)
  XMP + L-glutamine + ATP + H2O = GMP + L-glutamate + AMP + diphosphate + 2 H(+) [RHEA:11680]

Not placed at a step:
Other members. Genes: guaA (FYJ45_24330, A0A6N7WP76)
